Protein export - Altererythrobacter arenosus
KEGG pathway altc03060
Organism: Altererythrobacter arenosus (Prokaryotes > Bacteria > Alphaproteobacteria > Altererythrobacter)
Genes are placed on KEGG's reference pathway by orthology. The organism may not use every step.
Only part of this genome's gene assignments is listed here.
Class: Genetic Information Processing > Folding, sorting and degradation

Genes
  secA (P7228_12720): preprotein translocase subunit SecA [K03070; EC 7.4.2.8]
  secB (P7228_08490): preprotein translocase subunit SecB [K03071]
  secE (P7228_04035): preprotein translocase subunit SecE [K03073]
  secF (P7228_00135): preprotein translocase subunit SecF [K03074]
  secG (P7228_14145): preprotein translocase subunit SecG [K03075]
  secY (P7228_11770): preprotein translocase subunit SecY [K03076]
  lepB (P7228_00610): signal peptidase I [K03100; EC 3.4.21.89]
  lepB (P7228_15055): signal peptidase I [K03100; EC 3.4.21.89]
  lspA (P7228_06755): signal peptidase II [K03101; EC 3.4.23.36]
  ffh (P7228_12345): signal recognition particle subunit SRP54 [K03106; EC 3.6.5.4]
  ftsY (P7228_15920): fused signal recognition particle receptor [K03110]
  tatA (P7228_02895): sec-independent protein translocase protein TatA [K03116]
  tatB (P7228_02890): sec-independent protein translocase protein TatB [K03117]
  tatC (P7228_02885): sec-independent protein translocase protein TatC [K03118]
  yajC (P7228_00145): preprotein translocase subunit YajC [K03210]
  yidC (P7228_08335): YidC/Oxa1 family membrane protein insertase [K03217]
